Glutathione metabolism - Pasteurella aerogenes
KEGG pathway paet00480
Organism: Pasteurella aerogenes (Prokaryotes > Bacteria > other Gammaproteobacteria > unclassified Pasteurellaceae)
The steps and any description are KEGG's general ones. This genome's genes are matched to them by orthology.
Class: Metabolism > Metabolism of other amino acids

[Reactions]
* L-Glutamate => gamma-L-Glutamyl-L-cysteine. ATP + L-Glutamate + L-Cysteine <=> ADP + Orthophosphate + gamma-L-Glutamyl-L-cysteine (R00894, EC 6.3.2.2). Catalysed by glutamate---cysteine ligase / glutathione synthase: gshAB (NCTC13378_00382).
* gamma-L-Glutamyl-L-cysteine => Glutathione. ATP + gamma-L-Glutamyl-L-cysteine + Glycine <=> ADP + Orthophosphate + Glutathione (R00497, EC 6.3.2.3). Catalysed by glutamate---cysteine ligase / glutathione synthase: gshAB.
* NADPH + Glutathione disulfide => NADP+ + Glutathione. 2 Glutathione + NADP+ <=> Glutathione disulfide + NADPH + H+ (R00115, EC 1.8.1.7). Catalysed by glutathione reductase (NADPH): gor (NCTC13378_01564).
* Glutathione => Cys-Gly + L-Glutamate. Glutathione + H2O <=> Cys-Gly + L-Glutamate (R00494, EC 3.4.19.13). Catalysed by gamma-glutamyltranspeptidase / glutathione hydrolase: ggt (NCTC13378_00367).
* Cys-Gly => Glycine + L-Cysteine. Cys-Gly + H2O <=> L-Cysteine + Glycine (R00899, EC 3.4.11.1, 3.4.11.2, 3.4.11.23, 3.4.13.-). Catalysed by leucyl aminopeptidase: pepA (NCTC13378_00512); aminopeptidase N: pepN (NCTC13378_00646); dipeptidase D: pepD (NCTC13378_02110); PepB aminopeptidase: pepB (NCTC13378_01379).
* Glutathione + L-Amino acid => (5-L-Glutamyl)-L-amino acid + Cys-Gly. Glutathione + L-Amino acid <=> Cys-Gly + (5-L-Glutamyl)-L-amino acid (R01262, EC 2.3.2.2). Catalysed by gamma-glutamyltranspeptidase / glutathione hydrolase: ggt.
* RX + Glutathione => R-S-Glutathione. RX + Glutathione <=> Halide + R-S-Glutathione (R03522, EC 2.5.1.18). Catalysed by glutathione S-transferase: NCTC13378_00984.
* R-S-Glutathione => R-S-Cysteinylglycine + L-Glutamate. R-S-Glutathione + H2O <=> R-S-Cysteinylglycine + L-Glutamate (R03916, EC 2.3.2.2). Catalysed by gamma-glutamyltranspeptidase / glutathione hydrolase: ggt.
* R-S-Cysteinylglycine => S-Substituted L-cysteine + Glycine. R-S-Cysteinylglycine + H2O <=> S-Substituted L-cysteine + Glycine (R04951, EC 3.4.11.1, 3.4.11.2, 3.4.11.23, 3.4.13.-). Catalysed by leucyl aminopeptidase: pepA; aminopeptidase N: pepN; dipeptidase D: pepD; PepB aminopeptidase: pepB.
* Glutathione => Glutathione disulfide. 2 Glutathione + ROOH <=> Glutathione disulfide + H2O + ROH (R12578, EC 1.11.1.27). Catalysed by glutathione-dependent peroxiredoxin: NCTC13378_02033.
* NADP+ => NADPH. Isocitrate + NADP+ <=> 2-Oxoglutarate + CO2 + NADPH + H+ (R00267, EC 1.1.1.42). Catalysed by isocitrate dehydrogenase: icd (NCTC13378_01244).
* NADP+ => NADPH. 6-Phospho-D-gluconate + NADP+ <=> D-Ribulose 5-phosphate + CO2 + NADPH + H+ (R01528, EC 1.1.1.44). Catalysed by 6-phosphogluconate dehydrogenase: gnd (NCTC13378_01892).
* NADP+ => NADPH. beta-D-Glucose 6-phosphate + NADP+ <=> D-Glucono-1,5-lactone 6-phosphate + NADPH + H+ (R02736, EC 1.1.1.363, 1.1.1.49). Catalysed by glucose-6-phosphate 1-dehydrogenase: zwf (NCTC13378_01896).
* L-Ornithine => Putrescine. L-Ornithine <=> Putrescine + CO2 (R00670, EC 4.1.1.17). Catalysed by ornithine decarboxylase: speF (NCTC13378_00248).

[Other genes on the map]
* [EC:3.4.13.-]
